Organism: Pseudobacter ginsenosidimutans. Proteins placed by automatic annotation (unreviewed entries).

Sub-pathway: L-homocysteine from O-succinyl-L-homoserine
Step 1 of 1. Genes: metZ (EV199_4370, A0A4Q7MWM4)
  O-succinyl-L-homoserine + hydrogen sulfide = L-homocysteine + succinate [RHEA:27826]

Sub-pathway: L-homoserine from L-aspartate
Step 1 of 3: aspartate kinase (EC 2.7.2.4). Genes: EV199_4873 (A0A4Q7MQN3), EV199_2326 (A0A4Q7N5V0)
  L-aspartate + ATP = 4-phospho-L-aspartate + ADP [RHEA:23776]
Step 1 of 3: aspartate kinase (EC 2.7.2.4); homoserine dehydrogenase (EC 1.1.1.3). Genes: EV199_4772 (A0A4Q7MN16)
  L-aspartate + ATP = 4-phospho-L-aspartate + ADP [RHEA:23776]
  L-homoserine + NAD(+) = L-aspartate 4-semialdehyde + NADH + H(+) [RHEA:15757]
  L-homoserine + NADP(+) = L-aspartate 4-semialdehyde + NADPH + H(+) [RHEA:15761]
Step 2 of 3: aspartate-semialdehyde dehydrogenase (EC 1.2.1.11). Genes: asd (EV199_3462, A0A4Q7MSI7)
  L-aspartate 4-semialdehyde + phosphate + NADP(+) = 4-phospho-L-aspartate + NADPH + H(+) [RHEA:24284]
Step 3 of 3: homoserine dehydrogenase (EC 1.1.1.3). Genes: EV199_4787 (A0A4Q7MMQ9)
  L-homoserine + NADP(+) = L-aspartate 4-semialdehyde + NADPH + H(+) [RHEA:15761]

Sub-pathway: L-methionine from L-homocysteine (MetE route)
Step 1 of 1: 5-methyltetrahydropteroyltriglutamate--homocysteine S-methyltransferase (EC 2.1.1.14). Genes: metE (EV199_2997, A0A4Q7MQT4)
  5-methyltetrahydropteroyltri-L-glutamate + L-homocysteine = tetrahydropteroyltri-L-glutamate + L-methionine [RHEA:21196]

Sub-pathway: L-methionine from L-homocysteine (MetH route)
Step 1 of 1: methionine synthase (EC 2.1.1.13). Genes: EV199_3431 (A0A4Q7MRY0)
  (6S)-5-methyl-5,6,7,8-tetrahydrofolate + L-homocysteine = (6S)-5,6,7,8-tetrahydrofolate + L-methionine [RHEA:11172]

Sub-pathway: O-acetyl-L-homoserine from L-homoserine
Step 1 of 1: homoserine O-acetyltransferase (EC 2.3.1.31). Genes: metXA (EV199_4368, A0A4Q7MUX1)
  L-homoserine + acetyl-CoA = O-acetyl-L-homoserine + CoA [RHEA:13701]

Pathway: L-methionine biosynthesis via de novo pathway (amino-acid biosynthesis) in Pseudobacter ginsenosidimutans.
